Organism: Klebsiella terrigena. Proteins placed by automatic annotation (unreviewed entries).

Other members. Genes: lspA_2 (NCTC9997_05264, A0A1V2BMA1), lspA_1 (NCTC9997_00227, A0A7Z8Z4N9)

Pathway: lipoprotein biosynthesis (signal peptide cleavage) (protein modification) in Klebsiella terrigena.
